A KEGG organism pathway
Organism: Pendulispora albinea (Prokaryotes > Bacteria > Myxococcota > Pendulispora)
Projected from a reference pathway through KEGG orthologs, so not all of it need apply to this organism.
Only part of this genome's gene assignments is listed here.

Reaction sequence 1 (genes listed for only part of it):
1) Acetyl-CoA => Pyruvate. 2 Reduced ferredoxin + Acetyl-CoA + CO2 + 2 H+ <=> 2 Oxidized ferredoxin + Pyruvate + CoA (R01196, EC 1.2.7.11). Catalysed by 2-oxoglutarate/2-oxoacid ferredoxin oxidoreductase subunit alpha: LZC94_36985; 2-oxoglutarate/2-oxoacid ferredoxin oxidoreductase subunit beta: LZC94_36990.
2) Pyruvate => Phosphoenolpyruvate. ATP + Pyruvate + Orthophosphate <=> AMP + Phosphoenolpyruvate + Diphosphate (R00206, EC 2.7.9.1). Catalysed by pyruvate, orthophosphate dikinase: ppdK (LZC94_35300).
3) Phosphoenolpyruvate => Oxaloacetate. Reaction R00345.
Alternative to steps 2-3: Pyruvate => Oxaloacetate. ATP + Pyruvate + HCO3- <=> ADP + Orthophosphate + Oxaloacetate (R00344, EC 6.4.1.1). Catalysed by pyruvate carboxylase subunit A: LZC94_17900.
4) Oxaloacetate => (S)-Malate. (S)-Malate + NAD+ <=> Oxaloacetate + NADH + H+ (R00342, EC 1.1.1.37). Catalysed by malate dehydrogenase: mdh (LZC94_08395).
5) (S)-Malate <=> Fumarate. (S)-Malate <=> Fumarate + H2O (R01082, EC 4.2.1.2). Catalysed by fumarate hydratase, class II: fumC (LZC94_04425).
6) Fumarate <=> Succinate. Reaction R02164 or R00402.
7) Succinate => Succinyl-CoA. ATP + Succinate + CoA <=> ADP + Orthophosphate + Succinyl-CoA (R00405, EC 6.2.1.5). Catalysed by succinyl-CoA synthetase alpha subunit: sucD (LZC94_08405); succinyl-CoA synthetase beta subunit: sucC (LZC94_08400).
8) Succinyl-CoA => 2-Oxoglutarate. 2 Reduced ferredoxin + Succinyl-CoA + CO2 + 2 H+ <=> 2 Oxidized ferredoxin + 2-Oxoglutarate + CoA (R01197, EC 1.2.7.11, 1.2.7.3). Catalysed by 2-oxoglutarate/2-oxoacid ferredoxin oxidoreductase subunit alpha: LZC94_36985; 2-oxoglutarate/2-oxoacid ferredoxin oxidoreductase subunit beta: LZC94_36990.
9) 2-Oxoglutarate => Isocitrate. Isocitrate + NADP+ <=> 2-Oxoglutarate + CO2 + NADPH + H+ (R00267, EC 1.1.1.42). Catalysed by isocitrate dehydrogenase: icd (LZC94_08390).
10) Isocitrate => cis-Aconitate. Isocitrate <=> cis-Aconitate + H2O (R01900, EC 4.2.1.3). Catalysed by aconitate hydratase A / 2-methylisocitrate dehydratase: acnA (LZC94_04430).
11) cis-Aconitate => Citrate. Citrate <=> cis-Aconitate + H2O (R01325, EC 4.2.1.3). Catalysed by aconitate hydratase A / 2-methylisocitrate dehydratase: acnA.
12) Citrate => (3S)-Citryl-CoA. Reaction R01322.
13) (3S)-Citryl-CoA => Oxaloacetate + Acetyl-CoA. Reaction R00354.

Further reactions:
Acetyl-CoA => Malonyl-CoA. ATP + Acetyl-CoA + HCO3- <=> ADP + Orthophosphate + Malonyl-CoA (R00742, EC 6.4.1.2). Catalysed by acetyl-CoA carboxylase, biotin carboxylase subunit: accC (LZC94_26700); acetyl-CoA carboxylase carboxyl transferase subunit beta: accD (LZC94_07095); acetyl-CoA carboxylase biotin carboxyl carrier protein: LZC94_18700.
10-Formyltetrahydrofolate => 5,10-Methenyltetrahydrofolate. 5,10-Methenyltetrahydrofolate + H2O <=> 10-Formyltetrahydrofolate + H+ (R01655, EC 3.5.4.9). Catalysed by methylenetetrahydrofolate dehydrogenase (NADP+) / methenyltetrahydrofolate cyclohydrolase: folD (LZC94_25840).
5,10-Methenyltetrahydrofolate => 5,10-Methylenetetrahydrofolate. 5,10-Methylenetetrahydrofolate + NADP+ <=> 5,10-Methenyltetrahydrofolate + NADPH (R01220, EC 1.5.1.5). Catalysed by methylenetetrahydrofolate dehydrogenase (NADP+) / methenyltetrahydrofolate cyclohydrolase: folD.
Acetate => Acetyl-CoA. ATP + Acetate + CoA <=> AMP + Diphosphate + Acetyl-CoA (R00235, EC 6.2.1.1). Catalysed by acetyl-CoA synthetase: LZC94_24985, acs (LZC94_32165).

Name of this pathway: Carbon fixation pathways in prokaryotes - Pendulispora albinea
KEGG pathway palj00720
Class: Metabolism > Energy metabolism
